Organism: Mus musculus (translated from human by orthology)
Evidence: text mining, prediction, high-throughput screens or automatic expansion of pathway diagrams; not curated as such by hand

Text-mined or predicted regulation:
Transcription factors without a cited paper, each regulates transcription of [this gene product]: Cebpa, Vdr [ARACNe-GTEx, PAZAR, DoRothEA confidence D]; Ctcf, E2f4, Esr1, Mitf, Stat1, Tfap2c [PAZAR, DoRothEA confidence D]; Egr1 [HOCOMOCO, PAZAR, DoRothEA confidence C]; Klf6, Znf750 [ReMap, DoRothEA confidence D]; Spi1 [ENCODE-proximal]

Target: Slc37a2
Identifier: Q9WU81
Protein name: Glucose-6-phosphate exchanger SLC37A2